# Vesicle trafficking > multi-pathway trafficking regulation > target membrane fusion > SNARE membrane fusion complexes > Qc-type SNARE components > SYP6-group component

Organism: Zea mays
Source: MapMan bin assignment (MapMan store resource 537)

Genes assigned to this bin (2):
- LOC103639462 (syntaxin-61)
- LOC100273880 (uncharacterized LOC100273880)

Identifier: 22.5.3.1.4.2
Parent bin: Vesicle trafficking > multi-pathway trafficking regulation > target membrane fusion > SNARE membrane fusion complexes > Qc-type SNARE components
